Regulon: Bradi2g57201 targets (part 2 of 2)
Species: Brachypodium distachyon
Database: PlantRegMap
Method: promoter scan with the factor's binding motif, no further support

Genes with the motif in their promoter, continued:
Bradi3g04604, Bradi3g04630, Bradi3g04681, Bradi3g04701, Bradi3g04790, Bradi3g04860, Bradi3g04890, Bradi3g05010, Bradi3g05015, Bradi3g05060, Bradi3g05091, Bradi3g05110, Bradi3g05115, Bradi3g05150, Bradi3g05226, Bradi3g05270, Bradi3g05370, Bradi3g05685, Bradi3g05910, Bradi3g05945, Bradi3g05950, Bradi3g06040, Bradi3g06067, Bradi3g06070, Bradi3g06197,
Bradi3g06406, Bradi3g06440, Bradi3g06597, Bradi3g06610, Bradi3g06630, Bradi3g06665, Bradi3g06695, Bradi3g06840, Bradi3g06847, Bradi3g06880, Bradi3g06910, Bradi3g07140, Bradi3g07270, Bradi3g07340, Bradi3g07500, Bradi3g07556, Bradi3g07643, Bradi3g07690, Bradi3g07850, Bradi3g07960, Bradi3g08070, Bradi3g08150, Bradi3g08225, Bradi3g08301, Bradi3g08310,
Bradi3g08710, Bradi3g08883, Bradi3g09010, Bradi3g09034, Bradi3g09050, Bradi3g09300, Bradi3g09310, Bradi3g09414, Bradi3g09452, Bradi3g09530, Bradi3g09570, Bradi3g09915, Bradi3g10071, Bradi3g10100, Bradi3g10210, Bradi3g10410, Bradi3g10411, Bradi3g10412, Bradi3g10437, Bradi3g10593, Bradi3g10620, Bradi3g10710, Bradi3g10760, Bradi3g10773, Bradi3g10787,
Bradi3g10798, Bradi3g11007, Bradi3g11024, Bradi3g11028, Bradi3g11042, Bradi3g11060, Bradi3g11200, Bradi3g11203, Bradi3g11390, Bradi3g11512, Bradi3g11540, Bradi3g11577, Bradi3g11990, Bradi3g12240, Bradi3g12242, Bradi3g12350, Bradi3g12485, Bradi3g12497, Bradi3g12590, Bradi3g12610, Bradi3g12650, Bradi3g12660, Bradi3g12690, Bradi3g12696, Bradi3g12699,
Bradi3g12860, Bradi3g12925, Bradi3g13270, Bradi3g13431, Bradi3g13450, Bradi3g13460, Bradi3g13590, Bradi3g13636, Bradi3g13660, Bradi3g13680, Bradi3g13757, Bradi3g13887, Bradi3g13980, Bradi3g14023, Bradi3g14096, Bradi3g14200, Bradi3g14221, Bradi3g14236, Bradi3g14406, Bradi3g14470, Bradi3g14520, Bradi3g14570, Bradi3g14600, Bradi3g14650, Bradi3g14670,
Bradi3g14690, Bradi3g14722, Bradi3g14783, Bradi3g14830, Bradi3g14850, Bradi3g14891, Bradi3g14900, Bradi3g14907, Bradi3g14976, Bradi3g15020, Bradi3g15140, Bradi3g15270, Bradi3g15300, Bradi3g15301, Bradi3g15302, Bradi3g15306, Bradi3g15400, Bradi3g15591, Bradi3g15710, Bradi3g15820, Bradi3g15844, Bradi3g15860, Bradi3g15910, Bradi3g16103, Bradi3g16121,
Bradi3g16346, Bradi3g16427, Bradi3g16500, Bradi3g16522, Bradi3g16610, Bradi3g16657, Bradi3g16775, Bradi3g16827, Bradi3g16834, Bradi3g16900, Bradi3g16980, Bradi3g17010, Bradi3g17200, Bradi3g17216, Bradi3g17302, Bradi3g17305, Bradi3g17400, Bradi3g17460, Bradi3g17476, Bradi3g17539, Bradi3g17560, Bradi3g17750, Bradi3g17770, Bradi3g17776, Bradi3g17857,
Bradi3g17930, Bradi3g17981, Bradi3g18023, Bradi3g18025, Bradi3g18051, Bradi3g18190, Bradi3g18248, Bradi3g18357, Bradi3g18410, Bradi3g18517, Bradi3g18523, Bradi3g18527, Bradi3g18580, Bradi3g18618, Bradi3g18640, Bradi3g18720, Bradi3g18754, Bradi3g18762, Bradi3g18765, Bradi3g18990, Bradi3g19042, Bradi3g19100, Bradi3g19300, Bradi3g19330, Bradi3g19384,
Bradi3g19450, Bradi3g19477, Bradi3g19596, Bradi3g19796, Bradi3g19798, Bradi3g19826, Bradi3g19875, Bradi3g19947, Bradi3g20460, Bradi3g20560, Bradi3g20597, Bradi3g20620, Bradi3g20640, Bradi3g20710, Bradi3g20864, Bradi3g21093, Bradi3g21190, Bradi3g21215, Bradi3g21240, Bradi3g21274, Bradi3g21330, Bradi3g21390, Bradi3g21460, Bradi3g21471, Bradi3g21490,
Bradi3g21541, Bradi3g21620, Bradi3g21710, Bradi3g22030, Bradi3g22045, Bradi3g22140, Bradi3g22307, Bradi3g22342, Bradi3g22472, Bradi3g22560, Bradi3g22650, Bradi3g22682, Bradi3g22870, Bradi3g22940, Bradi3g23074, Bradi3g23195, Bradi3g23295, Bradi3g23300, Bradi3g23310, Bradi3g23367, Bradi3g23759, Bradi3g23880, Bradi3g24662, Bradi3g24680, Bradi3g24793,
Bradi3g24892, Bradi3g25528, Bradi3g25637, Bradi3g25640, Bradi3g25644, Bradi3g25925, Bradi3g25930, Bradi3g26040, Bradi3g26190, Bradi3g26498, Bradi3g26633, Bradi3g26638, Bradi3g26640, Bradi3g26846, Bradi3g26944, Bradi3g27067, Bradi3g27074, Bradi3g27128, Bradi3g27136, Bradi3g27160, Bradi3g27170, Bradi3g27190, Bradi3g27210, Bradi3g27232, Bradi3g27400,
Bradi3g27537, Bradi3g27621, Bradi3g27730, Bradi3g27735, Bradi3g27825, Bradi3g27900, Bradi3g27920, Bradi3g27933, Bradi3g27980, Bradi3g28003, Bradi3g28030, Bradi3g28060, Bradi3g28094, Bradi3g28110, Bradi3g28130, Bradi3g28367, Bradi3g28513, Bradi3g28520, Bradi3g28530, Bradi3g28540, Bradi3g28775, Bradi3g28784, Bradi3g28834, Bradi3g28838, Bradi3g28870,
Bradi3g28881, Bradi3g28937, Bradi3g28992, Bradi3g29146, Bradi3g29230, Bradi3g29240, Bradi3g29293, Bradi3g29333, Bradi3g29410, Bradi3g29430, Bradi3g29512, Bradi3g29540, Bradi3g29700, Bradi3g29730, Bradi3g29740, Bradi3g29870, Bradi3g29930, Bradi3g29990, Bradi3g30127, Bradi3g30156, Bradi3g30233, Bradi3g30283, Bradi3g30360, Bradi3g30430, Bradi3g30440,
Bradi3g30448, Bradi3g30457, Bradi3g30547, Bradi3g30580, Bradi3g30680, Bradi3g30710, Bradi3g30780, Bradi3g30795, Bradi3g31110, Bradi3g31115, Bradi3g31350, Bradi3g31390, Bradi3g31541, Bradi3g31580, Bradi3g31597, Bradi3g31967, Bradi3g31985, Bradi3g31990, Bradi3g32263, Bradi3g32336, Bradi3g32340, Bradi3g32400, Bradi3g32427, Bradi3g32462, Bradi3g32475,
Bradi3g32490, Bradi3g32540, Bradi3g32551, Bradi3g32600, Bradi3g32630, Bradi3g32653, Bradi3g32745, Bradi3g32770, Bradi3g33405, Bradi3g33450, Bradi3g33790, Bradi3g33800, Bradi3g33840, Bradi3g33885, Bradi3g33890, Bradi3g34060, Bradi3g34097, Bradi3g34127, Bradi3g34134, Bradi3g34176, Bradi3g34350, Bradi3g34557, Bradi3g34612, Bradi3g34765, Bradi3g34840,
Bradi3g34910, Bradi3g34980, Bradi3g35067, Bradi3g35155, Bradi3g35347, Bradi3g35517, Bradi3g35590, Bradi3g35618, Bradi3g35619, Bradi3g35723, Bradi3g35752, Bradi3g35948, Bradi3g35956, Bradi3g36007, Bradi3g36010, Bradi3g36120, Bradi3g36130, Bradi3g36174, Bradi3g36290, Bradi3g36470, Bradi3g36487, Bradi3g36542, Bradi3g36560, Bradi3g36851, Bradi3g36955,
Bradi3g37080, Bradi3g37171, Bradi3g37387, Bradi3g37420, Bradi3g37520, Bradi3g37537, Bradi3g37623, Bradi3g37635, Bradi3g37745, Bradi3g38010, Bradi3g38027, Bradi3g38169, Bradi3g38200, Bradi3g38550, Bradi3g38592, Bradi3g38730, Bradi3g38747, Bradi3g38870, Bradi3g39032, Bradi3g39197, Bradi3g39260, Bradi3g39276, Bradi3g39627, Bradi3g39640, Bradi3g39927,
Bradi3g40070, Bradi3g40096, Bradi3g40131, Bradi3g40147, Bradi3g40320, Bradi3g40377, Bradi3g40400, Bradi3g40460, Bradi3g40470, Bradi3g40480, Bradi3g40715, Bradi3g40720, Bradi3g40728, Bradi3g40770, Bradi3g40994, Bradi3g41140, Bradi3g41180, Bradi3g41190, Bradi3g41205, Bradi3g41620, Bradi3g41640, Bradi3g41720, Bradi3g41866, Bradi3g41920, Bradi3g41950,
Bradi3g42180, Bradi3g42207, Bradi3g42230, Bradi3g42260, Bradi3g42370, Bradi3g42600, Bradi3g42633, Bradi3g42650, Bradi3g42730, Bradi3g42850, Bradi3g42884, Bradi3g42900, Bradi3g42920, Bradi3g42925, Bradi3g42933, Bradi3g42950, Bradi3g42960, Bradi3g42980, Bradi3g43120, Bradi3g43137, Bradi3g43205, Bradi3g43250, Bradi3g43330, Bradi3g43345, Bradi3g43530,
Bradi3g43615, Bradi3g43750, Bradi3g43800, Bradi3g43855, Bradi3g43900, Bradi3g44116, Bradi3g44167, Bradi3g44175, Bradi3g44280, Bradi3g44341, Bradi3g44370, Bradi3g44530, Bradi3g44540, Bradi3g44605, Bradi3g44660, Bradi3g44677, Bradi3g44863, Bradi3g44993, Bradi3g45000, Bradi3g45005, Bradi3g45124, Bradi3g45140, Bradi3g45164, Bradi3g45170, Bradi3g45337,
Bradi3g45403, Bradi3g45434, Bradi3g45620, Bradi3g45760, Bradi3g45910, Bradi3g46030, Bradi3g46040, Bradi3g46070, Bradi3g46100, Bradi3g46110, Bradi3g46210, Bradi3g46360, Bradi3g46480, Bradi3g46510, Bradi3g46600, Bradi3g46830, Bradi3g46867, Bradi3g46950, Bradi3g47015, Bradi3g47265, Bradi3g47270, Bradi3g47376, Bradi3g47410, Bradi3g47440, Bradi3g47472,
Bradi3g47537, Bradi3g47610, Bradi3g47700, Bradi3g47730, Bradi3g47930, Bradi3g47955, Bradi3g48030, Bradi3g48060, Bradi3g48097, Bradi3g48110, Bradi3g48157, Bradi3g48210, Bradi3g48340, Bradi3g48665, Bradi3g48710, Bradi3g48754, Bradi3g48860, Bradi3g48875, Bradi3g48883, Bradi3g48890, Bradi3g48997, Bradi3g49061, Bradi3g49120, Bradi3g49230, Bradi3g49255,
Bradi3g49305, Bradi3g49370, Bradi3g49427, Bradi3g49491, Bradi3g49530, Bradi3g49758, Bradi3g50010, Bradi3g50047, Bradi3g50150, Bradi3g50190, Bradi3g50406, Bradi3g50610, Bradi3g50670, Bradi3g50780, Bradi3g50857, Bradi3g51030, Bradi3g51060, Bradi3g51070, Bradi3g51270, Bradi3g51389, Bradi3g51690, Bradi3g51720, Bradi3g51860, Bradi3g51920, Bradi3g52006,
Bradi3g52040, Bradi3g52165, Bradi3g52266, Bradi3g52290, Bradi3g52460, Bradi3g52740, Bradi3g52750, Bradi3g53000, Bradi3g53233, Bradi3g53260, Bradi3g53290, Bradi3g53670, Bradi3g53710, Bradi3g53730, Bradi3g53770, Bradi3g53860, Bradi3g53970, Bradi3g54020, Bradi3g54090, Bradi3g54135, Bradi3g54375, Bradi3g54380, Bradi3g54409, Bradi3g54420, Bradi3g54491,
Bradi3g54520, Bradi3g54557, Bradi3g54587, Bradi3g54650, Bradi3g54700, Bradi3g54710, Bradi3g54807, Bradi3g54817, Bradi3g54896, Bradi3g54920, Bradi3g55009, Bradi3g55150, Bradi3g55210, Bradi3g55230, Bradi3g55330, Bradi3g55340, Bradi3g55363, Bradi3g55495, Bradi3g55520, Bradi3g55580, Bradi3g55609, Bradi3g55845, Bradi3g55860, Bradi3g55880, Bradi3g55900,
Bradi3g56020, Bradi3g56087, Bradi3g56230, Bradi3g56240, Bradi3g56380, Bradi3g56400, Bradi3g56421, Bradi3g56546, Bradi3g56780, Bradi3g56850, Bradi3g56855, Bradi3g56980, Bradi3g56995, Bradi3g57000, Bradi3g57050, Bradi3g57060, Bradi3g57130, Bradi3g57252, Bradi3g57496, Bradi3g57520, Bradi3g57620, Bradi3g57700, Bradi3g57857, Bradi3g57917, Bradi3g57970,
Bradi3g58000, Bradi3g58172, Bradi3g58349, Bradi3g58710, Bradi3g58730, Bradi3g59135, Bradi3g59215, Bradi3g59237, Bradi3g59247, Bradi3g59460, Bradi3g59470, Bradi3g59620, Bradi3g59627, Bradi3g59713, Bradi3g59730, Bradi3g59790, Bradi3g59868, Bradi3g59880, Bradi3g59992, Bradi3g60150, Bradi3g60156, Bradi3g60190, Bradi3g60352, Bradi3g60456, Bradi3g60460,
Bradi3g60480, Bradi3g60483, Bradi3g60490, Bradi3g60570, Bradi3g60762, Bradi3g60820, Bradi3g60850, Bradi3g60920, Bradi3g60930, Bradi3g60941, Bradi3g60956, Bradi3g61021, Bradi3g61053, Bradi41430s00100, Bradi4g00325, Bradi4g00330, Bradi4g00335, Bradi4g00360, Bradi4g00363, Bradi4g00550, Bradi4g00720, Bradi4g00770, Bradi4g00780, Bradi4g00790, Bradi4g00800,
Bradi4g00850, Bradi4g00870, Bradi4g01049, Bradi4g01065, Bradi4g01070, Bradi4g01117, Bradi4g01180, Bradi4g01280, Bradi4g01350, Bradi4g01410, Bradi4g01460, Bradi4g01580, Bradi4g01590, Bradi4g01595, Bradi4g01630, Bradi4g01717, Bradi4g01850, Bradi4g01882, Bradi4g02000, Bradi4g02080, Bradi4g02256, Bradi4g02293, Bradi4g02467, Bradi4g02525, Bradi4g02554,
Bradi4g02587, Bradi4g02760, Bradi4g02825, Bradi4g02836, Bradi4g02877, Bradi4g02925, Bradi4g02960, Bradi4g03000, Bradi4g03080, Bradi4g03097, Bradi4g03150, Bradi4g03172, Bradi4g03220, Bradi4g03260, Bradi4g03494, Bradi4g03497, Bradi4g03571, Bradi4g03710, Bradi4g03750, Bradi4g03932, Bradi4g04256, Bradi4g04504, Bradi4g04560, Bradi4g04567, Bradi4g04611,
Bradi4g04656, Bradi4g04662, Bradi4g04860, Bradi4g04947, Bradi4g05074, Bradi4g05095, Bradi4g05220, Bradi4g05240, Bradi4g05327, Bradi4g05474, Bradi4g05550, Bradi4g05781, Bradi4g05792, Bradi4g05810, Bradi4g05817, Bradi4g05830, Bradi4g05856, Bradi4g05903, Bradi4g05976, Bradi4g06063, Bradi4g06150, Bradi4g06200, Bradi4g06240, Bradi4g06257, Bradi4g06323,
Bradi4g06396, Bradi4g06450, Bradi4g06520, Bradi4g06590, Bradi4g06600, Bradi4g06611, Bradi4g06621, Bradi4g06630, Bradi4g06746, Bradi4g06810, Bradi4g06840, Bradi4g06890, Bradi4g07075, Bradi4g07190, Bradi4g07240, Bradi4g07330, Bradi4g07365, Bradi4g07630, Bradi4g07650, Bradi4g07780, Bradi4g07790, Bradi4g07930, Bradi4g08060, Bradi4g08110, Bradi4g08430,
Bradi4g08520, Bradi4g08550, Bradi4g08720, Bradi4g08860, Bradi4g08880, Bradi4g09127, Bradi4g09230, Bradi4g09236, Bradi4g09240, Bradi4g09253, Bradi4g09265, Bradi4g09280, Bradi4g09291, Bradi4g09306, Bradi4g09351, Bradi4g09370, Bradi4g09390, Bradi4g09815, Bradi4g09827, Bradi4g09832, Bradi4g09840, Bradi4g09866, Bradi4g09940, Bradi4g09948, Bradi4g09970,
Bradi4g09976, Bradi4g10051, Bradi4g10105, Bradi4g10121, Bradi4g10231, Bradi4g10241, Bradi4g10343, Bradi4g10346, Bradi4g10435, Bradi4g10441, Bradi4g10447, Bradi4g10450, Bradi4g10455, Bradi4g10520, Bradi4g10920, Bradi4g10932, Bradi4g11020, Bradi4g11025, Bradi4g11055, Bradi4g11060, Bradi4g11076, Bradi4g11116, Bradi4g11121, Bradi4g11127, Bradi4g11137,
Bradi4g11153, Bradi4g11157, Bradi4g11330, Bradi4g11360, Bradi4g11608, Bradi4g11630, Bradi4g11715, Bradi4g11747, Bradi4g11820, Bradi4g11833, Bradi4g11886, Bradi4g12001, Bradi4g12015, Bradi4g12080, Bradi4g12151, Bradi4g12173, Bradi4g12177, Bradi4g12180, Bradi4g12260, Bradi4g12340, Bradi4g12610, Bradi4g12639, Bradi4g12672, Bradi4g12861, Bradi4g12881,
Bradi4g12883, Bradi4g12893, Bradi4g12920, Bradi4g13130, Bradi4g13201, Bradi4g13206, Bradi4g13218, Bradi4g13226, Bradi4g13250, Bradi4g13371, Bradi4g13375, Bradi4g13406, Bradi4g13409, Bradi4g13460, Bradi4g13490, Bradi4g13500, Bradi4g13528, Bradi4g13529, Bradi4g13562, Bradi4g13588, Bradi4g13590, Bradi4g13802, Bradi4g13864, Bradi4g13867, Bradi4g13935,
Bradi4g14010, Bradi4g14101, Bradi4g14285, Bradi4g14511, Bradi4g14580, Bradi4g14581, Bradi4g14584, Bradi4g14601, Bradi4g14771, Bradi4g14795, Bradi4g14891, Bradi4g14910, Bradi4g14957, Bradi4g14990, Bradi4g15018, Bradi4g15043, Bradi4g15100, Bradi4g15150, Bradi4g15190, Bradi4g15290, Bradi4g15300, Bradi4g15410, Bradi4g15450, Bradi4g15480, Bradi4g16010,
Bradi4g16104, Bradi4g16136, Bradi4g16222, Bradi4g16267, Bradi4g16286, Bradi4g16310, Bradi4g16394, Bradi4g16443, Bradi4g16446, Bradi4g16480, Bradi4g16487, Bradi4g16597, Bradi4g16730, Bradi4g16755, Bradi4g16815, Bradi4g16847, Bradi4g16980, Bradi4g17150, Bradi4g17233, Bradi4g17234, Bradi4g17308, Bradi4g17317, Bradi4g17367, Bradi4g17370, Bradi4g17455,
Bradi4g17464, Bradi4g17526, Bradi4g17908, Bradi4g17951, Bradi4g17952, Bradi4g18260, Bradi4g18352, Bradi4g18369, Bradi4g18945, Bradi4g18950, Bradi4g19090, Bradi4g19177, Bradi4g19197, Bradi4g19207, Bradi4g19510, Bradi4g19557, Bradi4g19595, Bradi4g19690, Bradi4g19975, Bradi4g20193, Bradi4g20210, Bradi4g20240, Bradi4g20563, Bradi4g20565, Bradi4g20650,
Bradi4g20660, Bradi4g20665, Bradi4g20685, Bradi4g20750, Bradi4g20765, Bradi4g20960, Bradi4g20986, Bradi4g21092, Bradi4g21120, Bradi4g21210, Bradi4g21273, Bradi4g21283, Bradi4g21552, Bradi4g21601, Bradi4g21652, Bradi4g21690, Bradi4g21741, Bradi4g21756, Bradi4g21811, Bradi4g21862, Bradi4g21865, Bradi4g21900, Bradi4g22015, Bradi4g22020, Bradi4g22047,
Bradi4g22080, Bradi4g22216, Bradi4g22220, Bradi4g22254, Bradi4g22420, Bradi4g22520, Bradi4g22527, Bradi4g22750, Bradi4g22904, Bradi4g22946, Bradi4g22988, Bradi4g23062, Bradi4g23160, Bradi4g23217, Bradi4g23227, Bradi4g23251, Bradi4g23258, Bradi4g23266, Bradi4g23280, Bradi4g23380, Bradi4g23423, Bradi4g23455, Bradi4g23490, Bradi4g23511, Bradi4g23540,
Bradi4g23550, Bradi4g23585, Bradi4g23631, Bradi4g23684, Bradi4g23722, Bradi4g23730, Bradi4g23747, Bradi4g23860, Bradi4g23935, Bradi4g23963, Bradi4g24180, Bradi4g24203, Bradi4g24210, Bradi4g24270, Bradi4g24400, Bradi4g24431, Bradi4g24555, Bradi4g24586, Bradi4g24661, Bradi4g24690, Bradi4g24700, Bradi4g24707, Bradi4g24731, Bradi4g24770, Bradi4g24807,
Bradi4g24822, Bradi4g24840, Bradi4g24867, Bradi4g25060, Bradi4g25130, Bradi4g25143, Bradi4g25153, Bradi4g25177, Bradi4g25243, Bradi4g25309, Bradi4g25440, Bradi4g25530, Bradi4g25670, Bradi4g25730, Bradi4g25890, Bradi4g25930, Bradi4g25950, Bradi4g25970, Bradi4g25990, Bradi4g25998, Bradi4g26140, Bradi4g26260, Bradi4g26287, Bradi4g26317, Bradi4g26330,
Bradi4g26342, Bradi4g26373, Bradi4g26420, Bradi4g26480, Bradi4g26487, Bradi4g26520, Bradi4g26525, Bradi4g26546, Bradi4g26571, Bradi4g26590, Bradi4g26625, Bradi4g26627, Bradi4g26640, Bradi4g26660, Bradi4g26713, Bradi4g26741, Bradi4g26770, Bradi4g26910, Bradi4g26982, Bradi4g27196, Bradi4g27550, Bradi4g27672, Bradi4g27690, Bradi4g28075, Bradi4g28107,
Bradi4g28133, Bradi4g28165, Bradi4g28230, Bradi4g28300, Bradi4g28430, Bradi4g28521, Bradi4g28580, Bradi4g28680, Bradi4g28874, Bradi4g28877, Bradi4g28883, Bradi4g28890, Bradi4g28930, Bradi4g28940, Bradi4g28960, Bradi4g29008, Bradi4g29010, Bradi4g29021, Bradi4g29050, Bradi4g29140, Bradi4g29205, Bradi4g29216, Bradi4g29240, Bradi4g29250, Bradi4g29271,
Bradi4g29400, Bradi4g29547, Bradi4g29630, Bradi4g29760, Bradi4g29766, Bradi4g29820, Bradi4g30000, Bradi4g30075, Bradi4g30096, Bradi4g30210, Bradi4g30240, Bradi4g30325, Bradi4g30402, Bradi4g30420, Bradi4g30430, Bradi4g30690, Bradi4g30750, Bradi4g30771, Bradi4g30827, Bradi4g31140, Bradi4g31176, Bradi4g31214, Bradi4g31227, Bradi4g31367, Bradi4g31423,
Bradi4g31440, Bradi4g31470, Bradi4g31560, Bradi4g31630, Bradi4g31640, Bradi4g31750, Bradi4g31900, Bradi4g31910, Bradi4g31947, Bradi4g32027, Bradi4g32150, Bradi4g32320, Bradi4g32414, Bradi4g32440, Bradi4g32460, Bradi4g32583, Bradi4g32776, Bradi4g32787, Bradi4g32790, Bradi4g32810, Bradi4g33035, Bradi4g33121, Bradi4g33130, Bradi4g33168, Bradi4g33230,
Bradi4g33280, Bradi4g33286, Bradi4g33288, Bradi4g33310, Bradi4g33903, Bradi4g33930, Bradi4g34000, Bradi4g34065, Bradi4g34070, Bradi4g34080, Bradi4g34140, Bradi4g34163, Bradi4g34207, Bradi4g34311, Bradi4g34350, Bradi4g34620, Bradi4g34810, Bradi4g34860, Bradi4g34877, Bradi4g34918, Bradi4g35110, Bradi4g35204, Bradi4g35250, Bradi4g35301, Bradi4g35382,
Bradi4g35390, Bradi4g35465, Bradi4g35520, Bradi4g35530, Bradi4g35570, Bradi4g35611, Bradi4g35655, Bradi4g35700, Bradi4g36070, Bradi4g36085, Bradi4g36106, Bradi4g36230, Bradi4g36300, Bradi4g36327, Bradi4g36380, Bradi4g36460, Bradi4g36470, Bradi4g36535, Bradi4g36540, Bradi4g36660, Bradi4g36780, Bradi4g36866, Bradi4g36900, Bradi4g36910, Bradi4g36916,
Bradi4g36976, Bradi4g36980, Bradi4g37035, Bradi4g37040, Bradi4g37046, Bradi4g37185, Bradi4g37263, Bradi4g37380, Bradi4g37566, Bradi4g37660, Bradi4g37690, Bradi4g37790, Bradi4g37921, Bradi4g38048, Bradi4g38060, Bradi4g38090, Bradi4g38130, Bradi4g38147, Bradi4g38173, Bradi4g38176, Bradi4g38180, Bradi4g38200, Bradi4g38370, Bradi4g38660, Bradi4g38680,
Bradi4g38685, Bradi4g38860, Bradi4g38960, Bradi4g39000, Bradi4g39137, Bradi4g39167, Bradi4g39190, Bradi4g39210, Bradi4g39227, Bradi4g39360, Bradi4g39470, Bradi4g39480, Bradi4g39540, Bradi4g39576, Bradi4g39742, Bradi4g39887, Bradi4g40001, Bradi4g40054, Bradi4g40067, Bradi4g40197, Bradi4g40327, Bradi4g40460, Bradi4g40473, Bradi4g40476, Bradi4g40580,
Bradi4g40605, Bradi4g40727, Bradi4g40810, Bradi4g40860, Bradi4g40890, Bradi4g40920, Bradi4g40990, Bradi4g41160, Bradi4g41200, Bradi4g41250, Bradi4g41390, Bradi4g41480, Bradi4g41790, Bradi4g41810, Bradi4g41850, Bradi4g41890, Bradi4g41948, Bradi4g41973, Bradi4g42011, Bradi4g42126, Bradi4g42140, Bradi4g42217, Bradi4g42245, Bradi4g42393, Bradi4g42407,
Bradi4g42430, Bradi4g42433, Bradi4g42437, Bradi4g42440, Bradi4g42445, Bradi4g42496, Bradi4g42500, Bradi4g42510, Bradi4g42610, Bradi4g42627, Bradi4g42680, Bradi4g42692, Bradi4g42744, Bradi4g42752, Bradi4g42760, Bradi4g42817, Bradi4g42987, Bradi4g43037, Bradi4g43180, Bradi4g43250, Bradi4g43290, Bradi4g43360, Bradi4g43390, Bradi4g43400, Bradi4g43500,
Bradi4g43538, Bradi4g43547, Bradi4g43620, Bradi4g43690, Bradi4g43760, Bradi4g43780, Bradi4g43820, Bradi4g43910, Bradi4g44050, Bradi4g44110, Bradi4g44145, Bradi4g44190, Bradi4g44200, Bradi4g44205, Bradi4g44330, Bradi4g44385, Bradi4g44445, Bradi4g44448, Bradi4g44454, Bradi4g44562, Bradi4g44610, Bradi4g44720, Bradi4g44730, Bradi4g44820, Bradi4g44826,
Bradi4g44912, Bradi4g45030, Bradi4g45065, Bradi4g45100, Bradi4g45150, Bradi4g45190, Bradi4g45200, Bradi4g45224, Bradi4g45531, Bradi5g00220, Bradi5g00467, Bradi5g00590, Bradi5g00600, Bradi5g00616, Bradi5g00676, Bradi5g00720, Bradi5g00840, Bradi5g00880, Bradi5g00990, Bradi5g01043, Bradi5g01050, Bradi5g01135, Bradi5g01150, Bradi5g01153, Bradi5g01235,
Bradi5g01250, Bradi5g01270, Bradi5g01310, Bradi5g01381, Bradi5g01389, Bradi5g01482, Bradi5g01630, Bradi5g01686, Bradi5g01863, Bradi5g01910, Bradi5g01934, Bradi5g01935, Bradi5g01970, Bradi5g02047, Bradi5g02130, Bradi5g02290, Bradi5g02326, Bradi5g02405, Bradi5g02423, Bradi5g02447, Bradi5g02510, Bradi5g02580, Bradi5g02625, Bradi5g02740, Bradi5g02798,
Bradi5g02833, Bradi5g02903, Bradi5g02952, Bradi5g02957, Bradi5g03171, Bradi5g03180, Bradi5g03214, Bradi5g03227, Bradi5g03242, Bradi5g03350, Bradi5g03361, Bradi5g03450, Bradi5g03490, Bradi5g03577, Bradi5g03644, Bradi5g03646, Bradi5g03661, Bradi5g03669, Bradi5g03680, Bradi5g03730, Bradi5g03836, Bradi5g04020, Bradi5g04111, Bradi5g04560, Bradi5g04563,
Bradi5g04577, Bradi5g04590, Bradi5g04622, Bradi5g04681, Bradi5g04730, Bradi5g04800, Bradi5g05070, Bradi5g05190, Bradi5g05210, Bradi5g05630, Bradi5g05967, Bradi5g06127, Bradi5g06357, Bradi5g06580, Bradi5g06636, Bradi5g07310, Bradi5g07321, Bradi5g07365, Bradi5g07690, Bradi5g07705, Bradi5g07817, Bradi5g08210, Bradi5g08277, Bradi5g08500, Bradi5g08550,
Bradi5g08624, Bradi5g08662, Bradi5g08700, Bradi5g08721, Bradi5g08790, Bradi5g08853, Bradi5g08950, Bradi5g09030, Bradi5g09056, Bradi5g09126, Bradi5g09265, Bradi5g09323, Bradi5g09470, Bradi5g09540, Bradi5g09610, Bradi5g09757, Bradi5g09810, Bradi5g10050, Bradi5g10104, Bradi5g10210, Bradi5g10230, Bradi5g10277, Bradi5g10400, Bradi5g10404, Bradi5g10440,
Bradi5g10450, Bradi5g10470, Bradi5g10600, Bradi5g10666, Bradi5g10690, Bradi5g10700, Bradi5g10730, Bradi5g10750, Bradi5g10820, Bradi5g10851, Bradi5g10896, Bradi5g10904, Bradi5g10912, Bradi5g10916, Bradi5g10970, Bradi5g11251, Bradi5g11255, Bradi5g11682, Bradi5g11908, Bradi5g11925, Bradi5g11980, Bradi5g12260, Bradi5g12287, Bradi5g12303, Bradi5g12466,
Bradi5g12520, Bradi5g12660, Bradi5g12704, Bradi5g12912, Bradi5g13100, Bradi5g13202, Bradi5g13241, Bradi5g13310, Bradi5g13490, Bradi5g13537, Bradi5g13680, Bradi5g13990, Bradi5g14026, Bradi5g14137, Bradi5g14320, Bradi5g14335, Bradi5g14341, Bradi5g14360, Bradi5g14480, Bradi5g14490, Bradi5g14540, Bradi5g14667, Bradi5g14701, Bradi5g14736, Bradi5g15010,
Bradi5g15242, Bradi5g15270, Bradi5g15325, Bradi5g15410, Bradi5g15456, Bradi5g15510, Bradi5g15523, Bradi5g15631, Bradi5g15659, Bradi5g15730, Bradi5g15845, Bradi5g15860, Bradi5g15880, Bradi5g16083, Bradi5g16253, Bradi5g16453, Bradi5g16690, Bradi5g16700, Bradi5g16744, Bradi5g16780, Bradi5g17020, Bradi5g17045, Bradi5g17200, Bradi5g17290, Bradi5g17295,
Bradi5g17419, Bradi5g17440, Bradi5g17565, Bradi5g17580, Bradi5g17600, Bradi5g17650, Bradi5g17800, Bradi5g17870, Bradi5g18220, Bradi5g18260, Bradi5g18331, Bradi5g18390, Bradi5g18430, Bradi5g18500, Bradi5g18550, Bradi5g18571, Bradi5g18688, Bradi5g18810, Bradi5g18880, Bradi5g18950, Bradi5g19175, Bradi5g19471, Bradi5g19506, Bradi5g19530, Bradi5g19590,
Bradi5g19880, Bradi5g20074, Bradi5g20080, Bradi5g20098, Bradi5g20150, Bradi5g20280, Bradi5g20424, Bradi5g20427, Bradi5g20472, Bradi5g20482, Bradi5g20490, Bradi5g20650, Bradi5g20677, Bradi5g20690, Bradi5g20876, Bradi5g20910, Bradi5g20940, Bradi5g20980, Bradi5g21130, Bradi5g21145, Bradi5g21200, Bradi5g21300, Bradi5g21380, Bradi5g21510, Bradi5g21583,
Bradi5g21620, Bradi5g21640, Bradi5g21715, Bradi5g21740, Bradi5g21800, Bradi5g21820, Bradi5g21900, Bradi5g22117, Bradi5g22200, Bradi5g22205, Bradi5g22349, Bradi5g22356, Bradi5g22426, Bradi5g22510, Bradi5g22517, Bradi5g22528, Bradi5g22532, Bradi5g22580, Bradi5g22890, Bradi5g22900, Bradi5g23280, Bradi5g23386, Bradi5g23450, Bradi5g23520, Bradi5g23640,
Bradi5g23680, Bradi5g23710, Bradi5g23815, Bradi5g23900, Bradi5g24235, Bradi5g24290, Bradi5g24300, Bradi5g24500, Bradi5g24530, Bradi5g24580, Bradi5g24630, Bradi5g24640, Bradi5g24690, Bradi5g24775, Bradi5g24873, Bradi5g24990, Bradi5g25010, Bradi5g25145, Bradi5g25211, Bradi5g25220, Bradi5g25240, Bradi5g25350, Bradi5g25671, Bradi5g25680, Bradi5g25800,
Bradi5g25870, Bradi5g25880, Bradi5g25920, Bradi5g26017, Bradi5g26070, Bradi5g26110, Bradi5g26360, Bradi5g26380, Bradi5g26396, Bradi5g26531, Bradi5g26760, Bradi5g26776, Bradi5g26825, Bradi5g26835, Bradi5g26890, Bradi5g26961, Bradi5g26964, Bradi5g26987, Bradi5g27050, Bradi5g27053, Bradi5g27061, Bradi5g27065, Bradi5g27367, Bradi5g27410, Bradi5g27460,
Bradi5g27467, Bradi5g27530, Bradi5g27650, Bradi5g27920
